L-methionine biosynthesis via de novo pathway in Kineococcus radiotolerans SRS30216 = ATCC BAA-149

Class: Amino-acid biosynthesis. Proteins placed by automatic annotation (unreviewed entries).

Sub-pathway: L-homocysteine from O-succinyl-L-homoserine
Step 1 of 1. Genes: metZ (Krad_3476, A6WDQ0)
  O-succinyl-L-homoserine + hydrogen sulfide = L-homocysteine + succinate [RHEA:27826]

Sub-pathway: L-homoserine from L-aspartate
Step 1 of 3: aspartate kinase (EC 2.7.2.4). Genes: Krad_0463 (A6W564)
  L-aspartate + ATP = 4-phospho-L-aspartate + ADP [RHEA:23776]
Step 3 of 3: homoserine dehydrogenase (EC 1.1.1.3). Genes: Krad_1252 (A6W7F1)
  L-homoserine + NAD(+) = L-aspartate 4-semialdehyde + NADH + H(+) [RHEA:15757]
  L-homoserine + NADP(+) = L-aspartate 4-semialdehyde + NADPH + H(+) [RHEA:15761]

Sub-pathway: O-acetyl-L-homoserine from L-homoserine
Step 1 of 1: homoserine O-acetyltransferase (EC 2.3.1.31). Genes: metXA (Krad_0514, A6W5B4)
  L-homoserine + acetyl-CoA = O-acetyl-L-homoserine + CoA [RHEA:13701]

Not placed at a step:
Other members. Genes: Krad_0937 (A6W6I6)
